Glyoxylate and dicarboxylate metabolism in Marinobacter mangrovi
Subsystem of 2803918.3 (emmamglass/ProbioticsAndWomensHealth), a genome-scale metabolic model of Marinobacter mangrovi. It holds 16 reactions and 47 genes.
The model file names no subsystems; reactions are grouped by the subsystem or pathway that their identifiers have in BiGG, VMH, KEGG or MetaCyc, so a group may be only a fragment of its pathway.
Gene identifiers with a prefix, such as maq:Maqu_3103, appear to be sequence matches in KEGG and can belong to other species.

- 2-Phosphoglycolate + H2O -> Phosphate + Glycolate in the cytosol. Phosphoglycolate Phosphatase, Glyoxysomal (EC 3.1.3.18), encoded by maq:Maqu_3103 or bih:BIP78_0416 or msx:AU14_14645 or kuy:FY550_10430 or bme:BMEI1446 or maq:Maqu_3516.
- O2 + Glycolate -> H2O2 + Glyoxalate in the cytosol. (S)-2-Hydroxy-Acid Oxidase (EC 1.1.3.15), encoded by phy:AJ81_05065 or mari:ACP86_05605 or brn:D1F64_04250 or dov:DSCO28_47740 or mad:HP15_3022 or mad:HP15_3024 or dao:Desac_0637.
- NADP + Glycolate <-> NADPH + Glyoxalate + H+ in the cytosol. Glyoxylate Reductase (Nadp+) (EC 1.1.1.26, 1.1.1.79), encoded by mpq:ABA45_14205 or actn:L083_2737.
- NAD + Glycolate <-> NADH + Glyoxalate + H+ in the cytosol. Glycolate dehydrogenase (NAD) (EC 1.1.1.26, 1.1.1.29, 1.1.99.14), encoded by msq:BKP64_00195.
- 4-Hydroxy-2-oxoglutarate <-> Pyruvate + Glyoxalate in the cytosol. 2-Keto-4-Hydroxyglutaric Aldolase (EC 4.1.3.16, 4.1.3.42), encoded by mlq:ASQ50_19730.
- D-threo-Isocitric acid <-> Succinate + Glyoxalate in the cytosol. ICL (EC 4.1.3.1), encoded by mara:D0851_10215.
- 2 H2O2 -> 2 H2O + O2 in the cytosol. CAT (EC 1.11.1.21, 1.11.1.6), encoded by sbh:SBI_02780 or csa:Csal_0803.
- (R)-3-Hydroxybutanoyl-CoA <-> H2O + Crotonyl-CoA in the cytosol. (3R)-3-Hydroxybutanoyl-CoA hydro-lyase (EC 4.2.1.55), encoded by marj:MARI_12670 or kur:ASO14_2938.
- Tartrate + NAD <-> Oxaloglycolate + NADH + H+ in the cytosol. tartrate dehydrogenase (EC 1.1.1.93), encoded by mad:HP15_817.
- meso-Tartrate + NAD <-> NADH + H+ + Oxaloglycolate in the cytosol. meso-Tartaric acid:NAD+ oxidoreductase (EC 1.1.1.93), encoded by mad:HP15_817.
- NADP + Glycerate <-> Tartronate semialdehyde + NADPH + H+ in the cytosol. (R)-Glycerate:NADP+ oxidoreductase (EC 1.1.1.60), encoded by hahe:ENC22_02425.
- NAD + Glycerate <-> NADH + H+ + Tartronate semialdehyde in the cytosol. 2-Hydroxy-3-Oxopropionate Reductase (EC 1.1.1.60), encoded by hahe:ENC22_02425.
- Hydroxypyruvate <-> Tartronate semialdehyde in the cytosol. Hydroxypyruvate Aldose-Ketose-Isomerase (EC 5.3.1.22), encoded by mhc:MARHY3645.
- H2O + 10-Formyltetrahydrofolate <-> Formate + H+ + Tetrahydrofolate in the cytosol. Formyltetrahydrofolate Hydrolase (EC 3.5.1.10), encoded by mars:A8C75_03095 or mlq:ASQ50_02980.
- Formate + NAD -> NADH + CO2 in the cytosol. Nad+ Oxidoreductase (EC 1.17.1.9, 1.2.1.2), encoded by hdt:HYPDE_25523 or tos:Theos_1375 or adi:B5T_02942 or mva:Mvan_4442 or thk:CCZ27_17490 or msr:AU15_04735 or bxe:Bxe_C0084 or adi:B5T_02941 or adi:B5T_02940 or atu:Atu1548 or tin:Tint_2959.
- NAD + Glycine + Tetrahydrofolate <-> NADH + CO2 + NH3 + 5-10-Methylenetetrahydrofolate in the cytosol. Aminomethyltransferase (EC 1.4.4.2, 1.8.1.4, 2.1.2.10), encoded by mad:HP15_1523 or bmw:BMNI_I1281 or theu:HPC62_19235 or hdf:AArcSl_2777 or mad:HP15_459 or msp:Mspyr1_45540 or mym:A176_000558 or dru:Desru_3401 or msr:AU15_02415.

Genes: phy:AJ81_05065, mari:ACP86_05605, brn:D1F64_04250, dov:DSCO28_47740, mad:HP15_3022, mad:HP15_3024, dao:Desac_0637, hdt:HYPDE_25523, tos:Theos_1375, adi:B5T_02942, mva:Mvan_4442, thk:CCZ27_17490, msr:AU15_04735, bxe:Bxe_C0084, adi:B5T_02941, adi:B5T_02940, atu:Atu1548, tin:Tint_2959, maq:Maqu_3103, bih:BIP78_0416, msx:AU14_14645, kuy:FY550_10430, bme:BMEI1446, maq:Maqu_3516, mad:HP15_1523, bmw:BMNI_I1281, theu:HPC62_19235, hdf:AArcSl_2777, mad:HP15_459, msp:Mspyr1_45540, mym:A176_000558, dru:Desru_3401, msr:AU15_02415, mpq:ABA45_14205, actn:L083_2737, sbh:SBI_02780, csa:Csal_0803, marj:MARI_12670, kur:ASO14_2938, mad:HP15_817, hahe:ENC22_02425, mars:A8C75_03095, mlq:ASQ50_02980, msq:BKP64_00195, mlq:ASQ50_19730, mara:D0851_10215, mhc:MARHY3645